Tp57577_TGAC_v2_gene13241 targets
Trifolium pratense, PlantRegMap

Method: promoter motif matches that lie in conserved elements or pass the FunTFBS conservation filter

Targets with a functional binding site (FunTFBS) (4):
Tp57577_TGAC_v2_gene13333 Tp57577_TGAC_v2_gene15917 Tp57577_TGAC_v2_gene22743 Tp57577_TGAC_v2_gene37496

Targets with a motif in a conserved element (25):
Tp57577_TGAC_v2_gene10568 Tp57577_TGAC_v2_gene10585 Tp57577_TGAC_v2_gene10724 Tp57577_TGAC_v2_gene13888 Tp57577_TGAC_v2_gene15488 Tp57577_TGAC_v2_gene16504 Tp57577_TGAC_v2_gene17786 Tp57577_TGAC_v2_gene18015 Tp57577_TGAC_v2_gene19085 Tp57577_TGAC_v2_gene19721 Tp57577_TGAC_v2_gene24214 Tp57577_TGAC_v2_gene26616 Tp57577_TGAC_v2_gene27757 Tp57577_TGAC_v2_gene2920 Tp57577_TGAC_v2_gene34194 Tp57577_TGAC_v2_gene35605 Tp57577_TGAC_v2_gene35941 Tp57577_TGAC_v2_gene36906 Tp57577_TGAC_v2_gene37174 Tp57577_TGAC_v2_gene38339 Tp57577_TGAC_v2_gene38867 Tp57577_TGAC_v2_gene38889 Tp57577_TGAC_v2_gene4665 Tp57577_TGAC_v2_gene4811 Tp57577_TGAC_v2_gene9436
